A KEGG organism pathway
Organism: Oryx dammah (scimitar-horned oryx) (Eukaryotes > Animals > Mammals > Artiodactyla)
Derived from the reference map by orthology, which does not show that the pathway is active here.

Interactions and regulation (reference wiring, genes placed by orthology)
  Retinoate/9-cis-Retinoic acid has lost its interaction with the complex of RXRA/RXRB/RXRG + RARB.
  BCL2 inhibits BAX.
  TP53 has lost its interaction with CDKN1A, GADD45A/GADD45B/GADD45G, BAX, BAK1 and DDB2.
  120853102 [CYC] group (120853102 [CYC], 120868878 [CYC], 120869738 [CYC], 120879858 [CYC], 120881956 [CYC]) has lost its interaction with CASP9.
  CASP9 has lost its interaction with CASP3.
  APAF1 has lost its interaction with CASP9.
  E2F1/E2F2/E2F3 dissociates from RB1.
  The complex of MAX + MYC induces expression of the complex of CDK4/CDK6 + CCND1 and CKS1B/CKS2/120854518 [CKS1].
  The complex of MAX + MYC inhibits ZBTB17.
  ZBTB17 induces expression of CDKN2B.
  CDKN2B inhibits the complex of CDK4/CDK6 + CCND1.
  The complex of CDK4/CDK6 + CCND1 phosphorylates RB1.
  CKS1B/CKS2/120854518 [CKS1] activates SKP2.
  SKP2 inhibits CDKN1B.
  CDKN1B inhibits the complex of CCNE1/CCNE2 + CDK2.
  The complex of CCNE1/CCNE2 + CDK2 phosphorylates RB1.
  LAMC1 group (LAMC1, LAMB1, LAMA2, LAMA1, FN1, COL4A4, COL4A3, COL4A6, COL4A1, COL4A2, LAMA4, LAMB2, LAMB3, LAMB4, LAMC2, LAMC3, 120881379 [COL4A], 120868462 [LAMB2]) activates the complex of ITGB1 + ITGA2B group (ITGA2B, ITGA2, ITGA3, ITGA6, ITGAV).
  The complex of ITGB1 + ITGA2B group activates PTK2.
  PTK2 activates PIK3CB group (PIK3CB, PIK3CA, PIK3CD, PIK3R2, PIK3R1, 120856226 [PIK3R1_2_3]).
  PIK3CB group is linked to AKT2/AKT1/AKT3 via Phosphatidylinositol-3,4,5-trisphosphate.
  AKT2/AKT1/AKT3 activates CHUK/IKBKB/IKBKG by phosphorylation.
  CHUK/IKBKB/IKBKG phosphorylates NFKBIA.
  NFKBIA dissociates from NFKB1/RELA.
  NFKB1/RELA induces expression of CCND1, BIRC2 group (BIRC2, BIRC3, XIAP, BIRC7), BCL2L1/120851845 [BCL2L1]/120878500 [BCL2L1], TRAF1 group (TRAF1, TRAF2, TRAF3, TRAF6, TRAF5), PTGS2 and NOS2.
  PTEN has lost its interaction with Phosphatidylinositol-3,4,5-trisphosphate.

Genes
  PIK3CB (120857849): phosphatidylinositol 4,5-bisphosphate 3-kinase catalytic subunit beta isoform [K00922; EC 2.7.1.153]
  PIK3CA (120871400): phosphatidylinositol 4,5-bisphosphate 3-kinase catalytic subunit alpha isoform [K00922; EC 2.7.1.153]
  PIK3CD (120880186): phosphatidylinositol 4,5-bisphosphate 3-kinase catalytic subunit delta isoform isoform X1 [K00922; EC 2.7.1.153]
  PTEN (120873785): phosphatidylinositol-3,4,5-trisphosphate 3-phosphatase and dual-specificity protein phosphatase PTEN [K01110; EC 3.1.3.16, 3.1.3.48, 3.1.3.67]
  FHIT (120867990): bis(5'-adenosyl)-triphosphatase [K01522; EC 3.6.1.29]
  APAF1 (120858692): apoptotic protease-activating factor [K02084]
  CDK4 (120857506): cyclin-dependent kinase 4 [K02089; EC 2.7.11.22]
  CDK6 (120877860): cyclin-dependent kinase 6 [K02091; EC 2.7.11.22]
  BAX (120872170): apoptosis regulator BAX isoform X1 [K02159]
  BCL2 (120880862): apoptosis regulator Bcl-2 [K02161]
  CASP3 (120865721): caspase-3 [K02187; EC 3.4.22.56]
  CDK2 (120857423): cyclin-dependent kinase 2 isoform X1 [K02206; EC 2.7.11.22]
  120854518: cyclin-dependent kinase regulatory subunit CKS1 [K02219]
  CKS1B (120855755): cyclin-dependent kinase regulatory subunit CKS1 [K02219]
  CKS2 (120861894): cyclin-dependent kinase regulatory subunit CKS1 [K02219]
  NFKB1 (120861869): nuclear factor NF-kappa-B p105 subunit isoform X1 [K02580]
  120856226: phosphatidylinositol 3-kinase regulatory subunit gamma [K02649]
  PIK3R2 (120864210): phosphatidylinositol 3-kinase regulatory subunit beta isoform X1 [K02649]
  PIK3R1 (120879604): phosphatidylinositol 3-kinase regulatory subunit alpha isoform X1 [K02649]
  TRAF1 (120863585): TNF receptor-associated factor 1 [K03172]
  TRAF2 (120852193): TNF receptor-associated factor 2 isoform X1 [K03173; EC 2.3.2.27]
  TRAF3 (120875162): TNF receptor-associated factor 3 [K03174]
  TRAF6 (120876881): TNF receptor-associated factor 6 [K03175; EC 2.3.2.27]
  SKP2 (120879342): S-phase kinase-associated protein 2 isoform X1 [K03875]
  MYC (120878883): myc proto-oncogene protein [K04377]
  CASP9 (120880582): caspase 9 [K04399; EC 3.4.22.62]
  GADD45A (120857017): growth arrest and DNA damage-inducible protein GADD45 alpha [K04402]
  GADD45B (120864775): growth arrest and DNA damage-inducible protein GADD45 beta [K04402]
  GADD45G (120864843): growth arrest and DNA damage-inducible protein GADD45 gamma [K04402]
  TP53 (120866037): cellular tumor antigen p53 isoform X1 [K04451]
  MAX (120852828): Max protein [K04453]
  AKT2 (120872394): RAC-beta serine/threonine-protein kinase isoform X1 [K04456; EC 2.7.11.1]
  AKT1 (120875130): RAC-alpha serine/threonine-protein kinase [K04456; EC 2.7.11.1]
  AKT3 (120880303): RAC-gamma serine/threonine-protein kinase isoform X1 [K04456; EC 2.7.11.1]
  CHUK (120873530): inhibitor of nuclear factor kappa-B kinase subunit alpha isoform X1 [K04467; EC 2.7.11.10]
  CCND1 (120874144): G1/S-specific cyclin-D1 [K04503]
  120851845: bcl-2-like protein 1 [K04570]
  BCL2L1 (120868762): bcl-2-like protein 1 [K04570]
  120878500: LOW QUALITY PROTEIN: bcl-2-like protein 1 [K04570]
  CDKN2B (120862151): LOW QUALITY PROTEIN: cyclin-dependent kinase 4 inhibitor B [K04685]
  XIAP (120881497): E3 ubiquitin-protein ligase XIAP [K04725; EC 2.3.2.27]
  NFKBIA (120875083): NF-kappa-B inhibitor alpha [K04734]
  RELA (120874649): transcription factor p65 [K04735]
  LAMC1 (120880477): laminin, gamma 1 [K05635]
  LAMB1 (120878191): laminin, beta 1 [K05636]
  LAMA2 (120862771): laminin, alpha 1/2 [K05637]
  LAMA1 (120881081): laminin, alpha 1/2 [K05637]
  FN1 (120854519): fibronectin isoform X1 [K05717]
  ITGB1 (120869236): integrin beta-1 isoform X1 [K05719]
  PTK2 (120878853): focal adhesion kinase 1 isoform X1 [K05725; EC 2.7.10.2]
  COL4A4 (120854443): collagen alpha-4(IV) chain [K06237]
  COL4A3 (120855174): collagen alpha-3(IV) chain [K06237]
  COL4A6 (120881377): collagen alpha-6(IV) chain isoform X1 [K06237]
  120881379: collagen alpha-5(IV) chain isoform X1 [K06237]
  COL4A1 (120883365): collagen alpha-1(IV) chain [K06237]
  COL4A2 (120883367): collagen alpha-2(IV) chain [K06237]
  LAMA4 (120862482): laminin, alpha 4 [K06241]
  LAMB2 (120868215): laminin, beta 2 [K06243]
  120868462: laminin, beta 2 [K06243]
  LAMB3 (120880017): laminin, beta 3 [K06244]
  LAMB4 (120877514): laminin, beta 4 [K06245]
  LAMC2 (120880472): laminin, gamma 2 [K06246]
  LAMC3 (120852105): laminin, gamma 3 [K06247]
  ITGA2B (120867025): integrin alpha-IIb [K06476]
  ITGA2 (120879297): integrin alpha-2 [K06481]
  ITGA3 (120867321): integrin alpha-3 isoform X1 [K06482]
  ITGA6 (120854927): integrin alpha-6 isoform X1 [K06485]
  ITGAV (120854008): integrin alpha-V isoform X1 [K06487]
  RB1 (120883039): retinoblastoma-associated protein [K06618]
  E2F3 (120870281): transcription factor E2F3 [K06620]
  CDKN1B (120858866): cyclin-dependent kinase inhibitor 1B [K06624]
  CDKN1A (120870199): cyclin-dependent kinase inhibitor 1 [K06625]
  CCNE1 (120873257): G1/S-specific cyclin-E1 [K06626]
  CCNE2 (120878476): G1/S-specific cyclin-E2 [K06626]
  IKBKB (120865846): inhibitor of nuclear factor kappa-B kinase subunit beta isoform X1 [K07209; EC 2.7.11.10]
  IKBKG (120881825): NF-kappa-B essential modulator isoform X1 [K07210]
  RXRA (120852176): retinoic acid receptor RXR-alpha [K08524]
  RXRB (120869850): retinoic acid receptor RXR-beta isoform X1 [K08525]
  RXRG (120855496): retinoic acid receptor RXR-gamma isoform X1 [K08526]
  RARB (120865884): retinoic acid receptor beta [K08528]
  120853102: cytochrome c [K08738]
  120868878: cytochrome c-like [K08738]
  120869738: cytochrome c [K08738]
  120879858: cytochrome c-like [K08738]
  120881956: cytochrome c-like [K08738]
  E2F2 (120855099): transcription factor E2F2 [K09389]
  TRAF5 (120880035): TNF receptor-associated factor 5 [K09849]
  DDB2 (120876950): DNA damage-binding protein 2 [K10140]
  ZBTB17 (120880596): zinc finger and BTB domain-containing protein 17 [K10500]
  PTGS2 (120880449): prostaglandin G/H synthase 2 [K11987; EC 1.14.99.1]
  NOS2 (120866313): nitric oxide synthase, inducible isoform X1 [K13241; EC 1.14.13.39]
  BAK1 (120869828): bcl-2 homologous antagonist/killer [K14021]
  BIRC2 (120876161): baculoviral IAP repeat-containing protein 2 isoform X1 [K16060]
  BIRC3 (120876162): baculoviral IAP repeat-containing protein 3 [K16060]
  BIRC7 (120868821): baculoviral IAP repeat-containing protein 7/8 [K16061]
  E2F1 (120868702): transcription factor E2F1 [K17454]

The pathway described above: Small cell lung cancer - Oryx dammah (scimitar-horned oryx)
KEGG pathway oda05222
Class: Human Diseases > Cancer: specific types

Lung cancer is a leading cause of cancer death among men and women in industrialized countries. Small cell lung carcinoma (SCLC) is a highly aggressive neoplasm, which accounts for approximately 25% of all lung cancer cases. Molecular mechanisms altered in SCLC include induced expression of oncogene, MYC, and loss of tumorsuppressor genes, such as p53, PTEN, RB, and FHIT. The overexpression of MYC proteins in SCLC is largely a result of gene amplification. Such overexpression leads to more rapid proliferation and loss of terminal differentiation. Mutation or deletion of p53 or PTEN can lead to more rapid proliferation and reduced apoptosis. The retinoblastoma gene RB1 encodes a nuclear phosphoprotein that helps to regulate cell-cycle progression. The fragile histidine triad gene FHIT encodes the enzyme diadenosine triphosphate hydrolase, which is thought to have an indirect role in proapoptosis and cell-cycle control.
